AGORA2 Bacillus kwashiorkori SIT6: Pyrimidine synthesis
Organism: Bacillus kwashiorkori SIT6
16 reactions and 6 genes.

1. CTP Synthase (Glutamine) (CTPS2), EC 6.3.4.2
   ATP + L-glutamine + H2O + UTP => ADP + CTP + L-glutamate + 2 H+ + phosphate  (cytosol)
   Genes: BN1242_RS03780
   Rhea 26429; KEGG R00573; MetaNetX MNXR96945

2. Uridine Kinase (ATP:Uridine) (URIK1), EC 2.7.1.213, 2.7.1.48
   ATP + Uridine => ADP + H+ + UMP  (cytosol)
   Genes: BN1242_RS10745
   KEGG R00964; MetaNetX MNXR105162

3. cytidine kinase (dCTP:Cytidine) (URIK10), EC 2.7.1.48
   Cytidine + dCTP => CMP + dCDP + H+  (cytosol)
   Genes: BN1242_RS10745
   MetaNetX MNXR73903

4. cytidine kinase (dUTP:Cytidine) (URIK11), EC 2.7.1.48
   Cytidine + dUTP => CMP + dUDP + H+  (cytosol)
   Genes: BN1242_RS10745
   MetaNetX MNXR73904

5. cytidine kinase (dATP:Cytidine) (URIK12), EC 2.7.1.48
   Cytidine + dATP => CMP + dADP + H+  (cytosol)
   Genes: BN1242_RS10745
   MetaNetX MNXR59265

6. cytidine kinase (dGTP:Cytidine) (URIK13), EC 2.7.1.48
   Cytidine + dGTP => CMP + dGDP + H+  (cytosol)
   Genes: BN1242_RS10745
   MetaNetX MNXR73843

7. cytidine kinase (dTTP:Cytidine) (URIK14), EC 2.7.1.48
   Cytidine + dTTP => CMP + dTDP + H+  (cytosol)
   Genes: BN1242_RS10745
   MetaNetX MNXR73844

8. uridine kinase (GTP:Uridine) (URIK2), EC 2.7.1.48
   GTP + Uridine => GDP + H+ + UMP  (cytosol)
   Genes: BN1242_RS10745
   KEGG R00968; MetaNetX MNXR105163

9. uridine kinase (ITP:Uridine) (URIK3), EC 2.7.1.48
   ITP(3-) + Uridine => H+ + IDP(3-) + UMP  (cytosol)
   Genes: BN1242_RS10745
   KEGG R00970; MetaNetX MNXR105164

10. uridine kinase (UTP:Uridine) (URIK4), EC 2.7.1.48
   Uridine + UTP => H+ + UDP + UMP  (cytosol)
   Genes: BN1242_RS10745
   MetaNetX MNXR73712

11. uridine kinase (dCTP:Uridine) (URIK5), EC 2.7.1.48
   dCTP + Uridine => dCDP + H+ + UMP  (cytosol)
   Genes: BN1242_RS10745
   MetaNetX MNXR73895

12. uridine kinase (dUTP:Uridine) (URIK6), EC 2.7.1.48
   dUTP + Uridine => dUDP + H+ + UMP  (cytosol)
   Genes: BN1242_RS10745
   MetaNetX MNXR73896

13. uridine kinase (dATP:Uridine) (URIK7), EC 2.7.1.48
   dATP + Uridine => dADP + H+ + UMP  (cytosol)
   Genes: BN1242_RS10745
   MetaNetX MNXR59266

14. uridine kinase (dGTP:Uridine) (URIK8), EC 2.7.1.48
   dGTP + Uridine => dGDP + H+ + UMP  (cytosol)
   Genes: BN1242_RS10745
   MetaNetX MNXR73814

15. uridine kinase (dTTP:Uridine) (URIK9), EC 2.7.1.48
   dTTP + Uridine => dTDP + H+ + UMP  (cytosol)
   Genes: BN1242_RS10745
   MetaNetX MNXR73845

16. yUMP synthetase (YUMPS), EC 4.2.1.70
   alpha-D-Ribose 5-phosphate + uracil <=> H2O + Pseudouridine 5-phosphate  (cytosol)
   Genes: (BN1242_RS00330 and unknown gene) or (BN1242_RS05320 and BN1242_RS09415 and unknown genes and BN1242_RS11825 and unknown gene)
   MetaNetX MNXR70083